Organism: Prauserella isguenensis. Proteins placed by automatic annotation (unreviewed entries).

Sub-pathway: AMP from IMP
Step 1 of 2: adenylosuccinate synthase (EC 6.3.4.4). Genes: purA (FHS23_000861, A0A839RWT3)
  IMP + L-aspartate + GTP = N(6)-(1,2-dicarboxyethyl)-AMP + GDP + phosphate + 2 H(+) [RHEA:15753]
Step 2 of 2: adenylosuccinate lyase (EC 4.3.2.2). Genes: FHS23_000884 (A0A839RZ86)
  N(6)-(1,2-dicarboxyethyl)-AMP = fumarate + AMP [RHEA:16853]
  (2S)-2-[5-amino-1-(5-phospho-beta-D-ribosyl)imidazole-4-carboxamido]succinate = 5-amino-1-(5-phospho-beta-D-ribosyl)imidazole-4-carboxamide + fumarate [RHEA:23920]

Pathway: AMP biosynthesis via de novo pathway (purine metabolism) in Prauserella isguenensis.
